Pathway: Lysine degradation - Metabacillus rhizosphaerae
KEGG pathway mrl00310
Organism: Metabacillus rhizosphaerae (Prokaryotes > Bacteria > Bacilli > Metabacillus)
The steps and any description are KEGG's general ones. This genome's genes are matched to them by orthology.
Class: Metabolism > Amino acid metabolism

Reactions:
- 5-Oxopentanoate <=> Glutarate. 5-Oxopentanoate + NAD+ + H2O <=> Glutarate + NADH + H+ (R02401, EC 1.2.1.20). Catalysed by succinate-semialdehyde dehydrogenase / glutarate-semialdehyde dehydrogenase: WCV66_18790.
- Acetoacetyl-CoA => Acetyl-CoA. 2 Acetyl-CoA <=> CoA + Acetoacetyl-CoA (R00238, EC 2.3.1.9). Catalysed by acetyl-CoA C-acetyltransferase: WCV66_04610, WCV66_22075, WCV66_26200.
- [Dihydrolipoyllysine-residue succinyltransferase] S-glutaryldihydrolipoyllysine => Glutaryl-CoA. Glutaryl-CoA + Enzyme N6-(dihydrolipoyl)lysine <=> CoA + [Dihydrolipoyllysine-residue succinyltransferase] S-glutaryldihydrolipoyllysine (R02571, EC 2.3.1.61). Catalysed by 2-oxoglutarate dehydrogenase E2 component (dihydrolipoamide succinyltransferase): odhB (WCV66_14245).
- Enzyme N6-(dihydrolipoyl)lysine => Enzyme N6-(lipoyl)lysine. Enzyme N6-(dihydrolipoyl)lysine + NAD+ <=> Enzyme N6-(lipoyl)lysine + NADH + H+ (R07618, EC 1.8.1.4). Catalysed by dihydrolipoyl dehydrogenase: lpdA (WCV66_12725), lpdA (WCV66_20645).
- L-Lysine <=> (3S)-3,6-Diaminohexanoate (R00461, EC 5.4.3.2). Catalysed by lysine 2,3-aminomutase: ablA (WCV66_22745).
- D-Lysine <=> 6-Amino-2-oxohexanoate. D-Lysine + 2-Oxo acid <=> 6-Amino-2-oxohexanoate + D-Amino acid (R02851, EC 2.6.1.21). Catalysed by D-alanine transaminase: dat (WCV66_15765).
- 4-Trimethylammoniobutanal => 4-Trimethylammoniobutanoate. 4-Trimethylammoniobutanal + NAD+ + H2O <=> 4-Trimethylammoniobutanoate + NADH + H+ (R03283, EC 1.2.1.3). Catalysed by aldehyde dehydrogenase (NAD+): WCV66_07275.

Other genes on the map:
- WCV66_22730: CoA transferase subunit
- WCV66_22725: 3-oxoacid CoA-transferase subunit
